Organism: Olea europaea var. sylvestris

Inferred computationally, by protein orthology, from the curated rice pathway; names of forms and residue numbers follow that pathway's proteins.

Steps:

Step 1. Conversion of L-Cys to L-Ala
Equation: a protein L-cysteine + L-Cys → L-Ala + a protein-S-sulfanylcysteine
Location: mitochondrial matrix
Catalysed by: OE9A038967, cysteine desulfurase activity (EC 2.8.1.7)
Where:
  L-Cys = L-cysteine zwitterion
  L-Ala = L-alanine zwitterion

Participating genes (1): OE9A038967

Pathway: Alanine biosynthesis III
Plant Reactome R-OES-1119319; GO: alanine biosynthetic process (GO:0006523)

Parent pathway: Amino acid biosynthesis